Glycerophospholipid metabolism in Oleiagrimonas soli

Class: Membrane lipid metabolism. Proteins placed by automatic annotation (unreviewed entries).

Member: glycerol-3-phosphate dehydrogenase [NAD(P)(+)] (EC 1.1.1.94); glycerol-3-phosphate dehydrogenase (NAD(+)) (EC 1.1.1.8). Genes: gpsA (LF63_0100765, A0A099D1A7)
  sn-glycerol 3-phosphate + NAD(+) = dihydroxyacetone phosphate + NADH + H(+) [RHEA:11092]
  sn-glycerol 3-phosphate + NADP(+) = dihydroxyacetone phosphate + NADPH + H(+) [RHEA:11096]
